Organism: Allium sativum
Source: MapMan bin assignment (PLAZA 5.0)

Genes assigned to this bin (4):
Asa8G02812, Asa5G04566, Asa5G05774, Asa8G06284

MapMan bin: Lipid metabolism > lipid droplet-associated activities > associated factor (OBAP)
Identifier: 5.9.7
Parent bin: Lipid metabolism > lipid droplet-associated activities
